# Avpr1b
Organism: Mus musculus (translated from human by orthology)
Identifier: Q9WU02
Protein name: Vasopressin V1b receptor

Regulation collected from pathway and interaction resources:
- Avp (Vasopressin-neurophysin 2-copeptin) activates Avpr1b [CellChatDB, CellPhoneDB, CellTalkDB, Fantom5, Guide2Pharma, HPMR, HPRD, ICELLNET, Ramilowski2015, Wang, connectomeDB2020, iTALK, scConnect; PMID 10519430, 10780976, 12446593, 15084136, 16158071, 7929452, 9264324, 9322919, 9459574, 9864265, 9884074, 10858434]
- Oxt (Oxytocin-neurophysin 1) activates Avpr1b [CellPhoneDB, CellTalkDB, Fantom5, Guide2Pharma, ICELLNET, Ramilowski2015, connectomeDB2020, iTALK, scConnect; PMID 16158071, 9264324, 9322919, 9459574, 9884074, 30737392]
- Grk5 (G protein-coupled receptor kinase 5) acts on Avpr1b [HPRD, PhosphoPoint; PMID 10858434]